Butanoate metabolism in Lentibacillus halodurans

Class: Lipid metabolism. Proteins placed by automatic annotation (unreviewed entries).

Other members. Genes: SAMN04488072_11215 (A0A1I0ZK72)
